Organism: Corynebacterium heidelbergense. Proteins placed by automatic annotation (unreviewed entries).

Sub-pathway: (R)-pantoate from 3-methyl-2-oxobutanoate
Step 1 of 2: 3-methyl-2-oxobutanoate hydroxymethyltransferase (EC 2.1.2.11). Genes: panB (DLJ54_08810, A0A364V402)
  (6R)-5,10-methylene-5,6,7,8-tetrahydrofolate + 3-methyl-2-oxobutanoate + H2O = 2-dehydropantoate + (6S)-5,6,7,8-tetrahydrofolate [RHEA:11824]

Sub-pathway: beta-alanine from L-aspartate
Step 1 of 1: aspartate 1-decarboxylase (EC 4.1.1.11). Genes: panD (DLJ54_06310, A0A364VEA3)
  L-aspartate + H(+) = beta-alanine + CO2 [RHEA:19497]

Sub-pathway: (R)-pantothenate from (R)-pantoate and beta-alanine
Step 1 of 1: pantoate--beta-alanine ligase (AMP-forming) (EC 6.3.2.1). Genes: panC (DLJ54_06315, A0A364V5C6)
  (R)-pantoate + beta-alanine + ATP = (R)-pantothenate + AMP + diphosphate + H(+) [RHEA:10912]

Pathway: (R)-pantothenate biosynthesis (cofactor biosynthesis) in Corynebacterium heidelbergense.
